Biosynthesis of unsaturated fatty acids - Uloborus diversus
KEGG pathway udv01040
Organism: Uloborus diversus (Eukaryotes > Animals > other Arthropods > Chelicerates)
Genes are placed on KEGG's reference pathway by orthology. The organism may not use every step.
Only part of this genome's gene assignments is listed here.
Class: Metabolism > Lipid metabolism

## beta-Oxidation, peroxisome, VLCFA (module M00861, complete in this genome)
Step 1: (6Z,9Z,12Z,15Z,18Z,21Z)-Tetracosahexaenoyl-CoA => (2E,6Z,9Z,12Z,15Z,18Z,21Z)-Tetracosaheptaenoyl-CoA. (6Z,9Z,12Z,15Z,18Z,21Z)-Tetracosahexaenoyl-CoA + Oxygen <=> (2E,6Z,9Z,12Z,15Z,18Z,21Z)-Tetracosaheptaenoyl-CoA + Hydrogen peroxide (R07934, EC 1.3.3.6). Catalysed by acyl-CoA oxidase: ACOX1 (129217771), 129223269, 129223280, 129224058.
Step 2: (2E,6Z,9Z,12Z,15Z,18Z,21Z)-Tetracosaheptaenoyl-CoA => (3R,6Z,9Z,12Z,15Z,18Z,21Z)-3-Hydroxytetracosahexaenoyl-CoA. (3R,6Z,9Z,12Z,15Z,18Z,21Z)-3-Hydroxytetracosahexaenoyl-CoA <=> (2E,6Z,9Z,12Z,15Z,18Z,21Z)-Tetracosaheptaenoyl-CoA + H2O (R07935, EC 4.2.1.119). Catalysed by (3R)-3-hydroxyacyl-CoA dehydrogenase / 3a,7a,12a-trihydroxy-5b-cholest-24-enoyl-CoA hydratase / enoyl-CoA hydratase 2: Mfe2 (129217480).
Step 3: (3R,6Z,9Z,12Z,15Z,18Z,21Z)-3-Hydroxytetracosahexaenoyl-CoA => (6Z,9Z,12Z,15Z,18Z,21Z)-3-Oxotetracosahexaenoyl-CoA. (3R,6Z,9Z,12Z,15Z,18Z,21Z)-3-Hydroxytetracosahexaenoyl-CoA + NAD+ <=> (6Z,9Z,12Z,15Z,18Z,21Z)-3-Oxotetracosahexaenoyl-CoA + NADH + H+ (R07936, EC 1.1.1.-). Catalysed by (3R)-3-hydroxyacyl-CoA dehydrogenase / 3a,7a,12a-trihydroxy-5b-cholest-24-enoyl-CoA hydratase / enoyl-CoA hydratase 2: Mfe2.
Step 4: (6Z,9Z,12Z,15Z,18Z,21Z)-3-Oxotetracosahexaenoyl-CoA => (4Z,7Z,10Z,13Z,16Z,19Z)-Docosahexaenoyl-CoA. (4Z,7Z,10Z,13Z,16Z,19Z)-Docosahexaenoyl-CoA + Acetyl-CoA <=> CoA + (6Z,9Z,12Z,15Z,18Z,21Z)-3-Oxotetracosahexaenoyl-CoA (R07937, EC 2.3.1.176). Catalysed by sterol carrier protein 2: 129222135, 129225292.
Step 5: New starting compound: (6Z,9Z,12Z,15Z,18Z)-Tetracosapentaenoyl-CoA => (2E,6Z,9Z,12Z,15Z,18Z)-Tetracosahexaenoyl-CoA. (6Z,9Z,12Z,15Z,18Z)-Tetracosapentaenoyl-CoA + Oxygen <=> (2E,6Z,9Z,12Z,15Z,18Z)-Tetracosahexaenoyl-CoA + Hydrogen peroxide (R07950, EC 1.3.3.6). Catalysed by acyl-CoA oxidase: ACOX1, 129223269, 129223280, 129224058.
Step 6: (2E,6Z,9Z,12Z,15Z,18Z)-Tetracosahexaenoyl-CoA => (3R,6Z,9Z,12Z,15Z,18Z)-3-Hydroxytetracosapentaenoyl-CoA. (3R,6Z,9Z,12Z,15Z,18Z)-3-Hydroxytetracosapentaenoyl-CoA <=> (2E,6Z,9Z,12Z,15Z,18Z)-Tetracosahexaenoyl-CoA + H2O (R07951, EC 4.2.1.119). Catalysed by (3R)-3-hydroxyacyl-CoA dehydrogenase / 3a,7a,12a-trihydroxy-5b-cholest-24-enoyl-CoA hydratase / enoyl-CoA hydratase 2: Mfe2.
Step 7: (3R,6Z,9Z,12Z,15Z,18Z)-3-Hydroxytetracosapentaenoyl-CoA => (6Z,9Z,12Z,15Z,18Z)-3-Oxotetracosapentaenoyl-CoA. (3R,6Z,9Z,12Z,15Z,18Z)-3-Hydroxytetracosapentaenoyl-CoA + NAD+ <=> (6Z,9Z,12Z,15Z,18Z)-3-Oxotetracosapentaenoyl-CoA + NADH + H+ (R07952, EC 1.1.1.-). Catalysed by (3R)-3-hydroxyacyl-CoA dehydrogenase / 3a,7a,12a-trihydroxy-5b-cholest-24-enoyl-CoA hydratase / enoyl-CoA hydratase 2: Mfe2.
Step 8: (6Z,9Z,12Z,15Z,18Z)-3-Oxotetracosapentaenoyl-CoA => (4Z,7Z,10Z,13Z,16Z)-Docosapentaenoyl-CoA. (4Z,7Z,10Z,13Z,16Z)-Docosapentaenoyl-CoA + Acetyl-CoA <=> CoA + (6Z,9Z,12Z,15Z,18Z)-3-Oxotetracosapentaenoyl-CoA (R07953, EC 2.3.1.176). Catalysed by sterol carrier protein 2: 129222135, 129225292.

## Further reactions
* Palmitoyl-CoA => 3-Oxostearoyl-CoA + CO2 + CoA. Malonyl-CoA + Palmitoyl-CoA <=> 3-Oxostearoyl-CoA + CoA + CO2 (R07758, EC 2.3.1.199). Catalysed by elongation of very long chain fatty acids protein 6: Baldspot (129217006).
* 3-Oxostearoyl-CoA + NADPH + H+ => NADP+ + 3-Hydroxyoctadecanoyl-CoA. 3-Oxostearoyl-CoA + NADPH + H+ <=> 3-Hydroxyoctadecanoyl-CoA + NADP+ (R07759, EC 1.1.1.330). Catalysed by 17beta-estradiol 17-dehydrogenase / very-long-chain 3-oxoacyl-CoA reductase: 129225245, 129229710.
* 3-Hydroxyoctadecanoyl-CoA => (2E)-Octadecenoyl-CoA. 3-Hydroxyoctadecanoyl-CoA <=> (2E)-Octadecenoyl-CoA + H2O (R07760, EC 4.2.1.134). Catalysed by very-long-chain (3R)-3-hydroxyacyl-CoA dehydratase: 129224637, 129232337, Hacd1 (129235122).
* NADPH + H+ + (2E)-Octadecenoyl-CoA => Stearoyl-CoA. (2E)-Octadecenoyl-CoA + NADPH + H+ <=> Stearoyl-CoA + NADP+ (R07761, EC 1.3.1.93). Catalysed by very-long-chain enoyl-CoA reductase: Sc2 (129221569).
* Stearoyl-CoA => Oleoyl-CoA. Stearoyl-CoA + 2 Ferrocytochrome b5 + Oxygen + 2 H+ <=> Oleoyl-CoA + 2 Ferricytochrome b5 + 2 H2O (R02222, EC 1.14.19.1). Catalysed by stearoyl-CoA desaturase (Delta-9 desaturase): 129217021, 129219913, 129235117.
* Palmitoyl-CoA => Palmitoleoyl-CoA. Palmitoyl-CoA + 2 Ferrocytochrome b5 + Oxygen + 2 H+ <=> Palmitoleoyl-CoA + 2 Ferricytochrome b5 + 2 H2O (R12173, EC 1.14.19.1). Catalysed by stearoyl-CoA desaturase (Delta-9 desaturase): 129217021, 129219913, 129235117.

## Other genes on the map
* 129216092: elongation of very long chain fatty acids protein 1-like [K10247; EC 2.3.1.199]
* 129216219: elongation of very long chain fatty acids protein 7-like [K10247; EC 2.3.1.199]
* 129216220: elongation of very long chain fatty acids protein 7-like [K10247; EC 2.3.1.199]
* 129217579: elongation of very long chain fatty acids protein 7-like isoform X1 [K10247; EC 2.3.1.199]
* 129234236: elongation of very long chain fatty acids protein 1-like [K10247; EC 2.3.1.199]
* 129225262: elongation of very long chain fatty acids protein 7-like [K10249; EC 2.3.1.199]
* 129226331: elongation of very long chain fatty acids protein 4-like [K10249; EC 2.3.1.199]
* 129216218: elongation of very long chain fatty acids protein AAEL008004-like isoform X1 [K10250; EC 2.3.1.199]
* 129218953: elongation of very long chain fatty acids protein 7-like [K10250; EC 2.3.1.199]
* 129228710: elongation of very long chain fatty acids protein 7-like [K10250; EC 2.3.1.199]
* 129234222: elongation of very long chain fatty acids protein 7-like [K10250; EC 2.3.1.199]

## Modules complete in this genome
* Fatty acid elongation in endoplasmic reticulum (M00415)
* beta-Oxidation, peroxisome, VLCFA (M00861)
